Polypeptide chain elongation in Winogradskyella pacifica

Class: Protein biosynthesis. Proteins placed by automatic annotation (unreviewed entries).

Other members. Genes: efp (DFQ09_102403, A0A3D9N017)
